A KEGG organism pathway
Organism: Hirundo rustica (Barn swallow) (Eukaryotes > Animals > Birds > Passeriformes)
Projected from a reference pathway through KEGG orthologs, so not all of it need apply to this organism.

## Interactions and regulation (reference wiring, genes placed by orthology)
- L-Noradrenaline activates ADRB1 and ADRB2.
- ADRB1 activates GNAS.
- GNAS activates ADCY1 group (ADCY1, ADCY2, ADCY5, ADCY6, ADCY7, ADCY8, ADCY9).
- ADCY1 group activates RAPGEF3/RAPGEF4.
- RAPGEF3/RAPGEF4 activates MAPK11 group (MAPK11, MAPK12, MAPK13, MAPK14).
- ADRB2 activates GNAS and GNAI1/GNAI2/GNAI3.
- GNAI1/GNAI2/GNAI3 activates MAPK1 and PIK3CG/PIK3R5/PIK3R6.
- PIK3CG/PIK3R5/PIK3R6 activates AKT3/AKT1/120748068 [AKT].
- L-Adrenaline activates ADRB1 and ADRB2.
- Isoproterenol activates ADRB1 and ADRB2.
- KCNK2 binds POPDC1/POPDC2/POPDC3.
- 3',5'-Cyclic AMP activates PRKACB and POPDC1/POPDC2/POPDC3.
- PRKACB activates ATP1A1 group (ATP1A1, ATP1B3, ATP1B4, ATP1B1, FXYD2), SLC9A1, KCNQ1/KCNE1/120752097 [KCNQ1], ATP2B1 group (ATP2B1, ATP2B2, ATP2B4, 120747891 [ATP2B]), SLC8A1/SLC8A3, SCN4B/120764554 [SCN5A], CACNA1C group (CACNA1C, CACNA1D, CACNA1F, CACNA1S, CACNB1, CACNB2, CACNB4, CACNA2D1, CACNA2D2, CACNA2D3, CACNA2D4, CACNG1, CACNG2, CACNG3, CACNG4, CACNG5), RYR2, PLN and CREB1 group (CREB1, ATF2, ATF4, CREB3L2, CREB3L1, CREB3L3, CREB3L4, CREB3, CREB5) by phosphorylation.
- PLN binds ATP2A2/ATP2A3.
- PPP2CB group (PPP2CB, PPP2CA, PPP2R2C, PPP2R2D, PPP2R2B, PPP2R2A, PPP2R3B, PPP2R3C, PPP2R3A, PPP2R5A, PPP2R5D, PPP2R5E, PPP2R5C) inhibits CACNA1C group and RYR2 by dephosphorylation.
- Calcium cation activates CALM2/CALM1/120752036 [CALM] and RYR2.
- CALM2/CALM1/120752036 [CALM] activates CAMK2D group (CAMK2D, CAMK2G, CAMK2A, CAMK2B).
- CAMK2D group activates SCN4B/120764554 [SCN5A], CACNA1C group and RYR2 by phosphorylation.
- PPP1CA/PPP1CB/PPP1CC inhibits CACNA1C group and RYR2 by dephosphorylation.
- Calcium cation binds TNNC1.
- TNNC1 binds TNNT2.
- TNNT2 dissociates from ACTC1.
- ACTC1 binds MYL2 group (MYL2, MYL3, 120757592 [MYH6_7], 120757601 [MYH6_7], 120763692 [MYL4]).
- PPP1CA/PPP1CB/PPP1CC activates PLN by dephosphorylation.
- L-Noradrenaline activates ADRA1A/ADRA1B/ADRA1D.
- ADRA1A/ADRA1B/ADRA1D activates 120764798 [GNAQ].
- 120764798 [GNAQ] activates PLCB3/PLCB2/120751182 [PLCB].
- PLCB3/PLCB2/120751182 [PLCB] activates Diacylglycerol and D-myo-Inositol 1,4,5-trisphosphate.
- Diacylglycerol activates PRKCA.
- PRKCA activates MAPK1.
- MAPK1 activates RPS6KA5.
- RPS6KA5 activates CREB1 group by phosphorylation.
- L-Adrenaline activates ADRA1A/ADRA1B/ADRA1D.
- AGT activates AGTR1/AGTR2.
- AGTR1/AGTR2 activates 120764798 [GNAQ].
- TPM1 group (TPM1, TPM2, TPM4, 120764269 [TPM3]) binds ACTC1.
- Calcium cation activates PRKCA.

## Genes
- FXYD2 (120762581): sodium/potassium-transporting ATPase subunit gamma (FXYD domain-containing ion transport regulator 2) [K01538]
- ATP1A1 (120749246): sodium/potassium-transporting ATPase subunit alpha-1 [K01539; EC 7.2.2.13]
- ATP1B3 (120756925): sodium/potassium-transporting ATPase subunit beta-3 isoform X1 [K01540]
- ATP1B4 (120765106): protein ATP1B4 [K01540]
- ATP1B1 (120765942): sodium/potassium-transporting ATPase subunit beta-1 [K01540]
- BCL2 (120757785): apoptosis regulator Bcl-2 isoform X1 [K02161]
- CALM2 (120751213): calmodulin-2 [K02183]
- 120752036: calmodulin, striated muscle-like [K02183]
- CALM1 (120753594): calmodulin-1 [K02183]
- PRKCA (120760797): protein kinase C alpha type isoform X1 [K02677; EC 2.7.11.13]
- ADRA1A (120764060): alpha-1A adrenergic receptor [K04135]
- ADRA1B (120759215): alpha-1B adrenergic receptor [K04136]
- ADRA1D (120752881): alpha-1D adrenergic receptor [K04137]
- ADRB1 (120756180): beta-1 adrenergic receptor [K04141]
- ADRB2 (120759315): beta-2 adrenergic receptor [K04142]
- AGTR1 (120757435): type-1 angiotensin II receptor [K04166]
- AGTR2 (120765460): type-2 angiotensin II receptor [K04167]
- PRKACB (120756314): cAMP-dependent protein kinase catalytic subunit beta isoform X1 [K04345; EC 2.7.11.11]
- RAPGEF4 (120754971): rap guanine nucleotide exchange factor 4 isoform X1 [K04351]
- PPP2R2C (120752588): protein phosphatase 2, regulatory subunit B, gamma isoform X1 [K04354]
- PPP2R2D (120755692): serine/threonine-protein phosphatase 2A 55 kDa regulatory subunit B delta isoform isoform X1 [K04354]
- PPP2R2B (120759323): serine/threonine-protein phosphatase 2A 55 kDa regulatory subunit B beta isoform isoform X1 [K04354]
- PPP2R2A (120763994): serine/threonine-protein phosphatase 2A 55 kDa regulatory subunit B alpha isoform isoform X1 [K04354]
- MAPK1 (120760754): mitogen-activated protein kinase 1 [K04371; EC 2.7.11.24]
- ATF4 (120751563): cyclic AMP-dependent transcription factor ATF-4 [K04374]
- PPP2CB (120752973): serine/threonine-protein phosphatase 2A catalytic subunit beta isoform [K04382; EC 3.1.3.16]
- PPP2CA (120759117): serine/threonine-protein phosphatase 2A catalytic subunit alpha isoform [K04382; EC 3.1.3.16]
- MAPK11 (120751527): mitogen-activated protein kinase 11 isoform X1 [K04441; EC 2.7.11.24]
- MAPK12 (120751528): mitogen-activated protein kinase 12 isoform X1 [K04441; EC 2.7.11.24]
- MAPK13 (120762702): mitogen-activated protein kinase 13 isoform X2 [K04441; EC 2.7.11.24]
- MAPK14 (120762703): mitogen-activated protein kinase 14 isoform X1 [K04441; EC 2.7.11.24]
- RPS6KA5 (120754003): ribosomal protein S6 kinase alpha-5 isoform X1 [K04445; EC 2.7.11.1]
- ATF2 (120754937): cyclic AMP-dependent transcription factor ATF-2 [K04450]
- 120748068: RAC-beta serine/threonine-protein kinase [K04456; EC 2.7.11.1]
- AKT3 (120749824): RAC-gamma serine/threonine-protein kinase [K04456; EC 2.7.11.1]
- AKT1 (120754015): RAC-alpha serine/threonine-protein kinase isoform X1 [K04456; EC 2.7.11.1]
- CAMK2D (120752605): calcium/calmodulin-dependent protein kinase type II subunit delta isoform X4 [K04515; EC 2.7.11.17]
- CAMK2G (120755587): calcium/calmodulin-dependent protein kinase type II subunit gamma isoform X1 [K04515; EC 2.7.11.17]
- CAMK2A (120759441): calcium/calmodulin-dependent protein kinase type II subunit alpha isoform X1 [K04515; EC 2.7.11.17]
- CAMK2B (120764080): calcium/calmodulin-dependent protein kinase type II subunit beta isoform X1 [K04515; EC 2.7.11.17]
- GNAI1 (120751481): guanine nucleotide-binding protein G(i) subunit alpha [K04630]
- GNAI2 (120758216): guanine nucleotide-binding protein G(i) subunit alpha [K04630]
- GNAI3 (120762841): guanine nucleotide-binding protein G(i) subunit alpha [K04630]
- GNAS (120759928): guanine nucleotide-binding protein G(s) subunit alpha [K04632]
- 120764798: guanine nucleotide-binding protein G(q) subunit alpha [K04634]
- 120764554: voltage-gated sodium channel type V alpha [K04838]
- SCN4B (120762546): voltage-gated sodium channel type IV beta [K04848]
- CACNA1C (120751816): voltage-dependent calcium channel L type alpha-1C [K04850]
- CACNA1D (120758054): voltage-dependent L-type calcium channel subunit alpha-1D isoform X2 [K04851]
- CACNA1F (120748203): voltage-dependent calcium channel L type alpha-1F [K04853]
- CACNA1S (120762721): voltage-dependent calcium channel L type alpha-1S [K04857]
- CACNA2D1 (120752385): voltage-dependent calcium channel alpha-2/delta-1 [K04858]
- CACNA2D2 (120758105): voltage-dependent calcium channel alpha-2/delta-2 [K04859]
- CACNA2D3 (120758310): voltage-dependent calcium channel alpha-2/delta-3 [K04860]
- CACNA2D4 (120751737): voltage-dependent calcium channel alpha-2/delta-4 [K04861]
- CACNB1 (120763826): voltage-dependent calcium channel beta-1 [K04862]
- CACNB2 (120750572): voltage-dependent calcium channel beta-2 [K04863]
- CACNB4 (120754936): voltage-dependent calcium channel beta-4 [K04865]
- CACNG1 (120760806): voltage-dependent calcium channel gamma-1 [K04866]
- CACNG2 (120751873): voltage-dependent calcium channel gamma-2 [K04867]
- CACNG3 (120759666): voltage-dependent calcium channel gamma-3 [K04868]
- CACNG4 (120760803): voltage-dependent calcium channel gamma-4 [K04869]
- CACNG5 (120760805): voltage-dependent calcium channel gamma-5 [K04870]
- KCNE1 (120749210): potassium voltage-gated channel Isk-related subfamily E member 1 [K04894]
- KCNK2 (120750793): potassium channel subfamily K member 2 [K04913]
- 120752097: potassium voltage-gated channel KQT-like subfamily member 1 [K04926]
- KCNQ1 (120754338): potassium voltage-gated channel KQT-like subfamily member 1 [K04926]
- RYR2 (120750783): ryanodine receptor 2 [K04962]
- SLC9A1 (120763167): sodium/hydrogen exchanger 1 [K05742]
- SLC8A1 (120750040): sodium/calcium exchanger 1 isoform X1 [K05849]
- SLC8A3 (120754603): sodium/calcium exchanger 3 isoform X1 [K05849]
- 120747891: P-type Ca2+ transporter type 2B [K05850; EC 7.2.2.10]
- ATP2B1 (120752469): P-type Ca2+ transporter type 2B [K05850; EC 7.2.2.10]
- ATP2B2 (120758327): P-type Ca2+ transporter type 2B [K05850; EC 7.2.2.10]
- ATP2B4 (120762892): P-type Ca2+ transporter type 2B [K05850; EC 7.2.2.10]
- PLN (120749989): phospholamban [K05852]
- ATP2A2 (120760423): P-type Ca2+ transporter type 2A [K05853; EC 7.2.2.10]
- ATP2A3 (120761228): P-type Ca2+ transporter type 2A [K05853; EC 7.2.2.10]
- PLCB3 (120747796): 1-phosphatidylinositol 4,5-bisphosphate phosphodiesterase beta-3 [K05858; EC 3.1.4.11]
- 120751182: 1-phosphatidylinositol 4,5-bisphosphate phosphodiesterase beta-1 isoform X1 [K05858; EC 3.1.4.11]
- PLCB2 (120753689): 1-phosphatidylinositol 4,5-bisphosphate phosphodiesterase beta-2 isoform X1 [K05858; EC 3.1.4.11]
- TNNC1 (120758318): troponin C, slow skeletal and cardiac muscles [K05865]
- CREB1 (120754845): cyclic AMP-responsive element-binding protein 1 [K05870]
- PPP1CA (120748088): serine/threonine-protein phosphatase PP1-alpha catalytic subunit [K06269; EC 3.1.3.16]
- PPP1CB (120749759): serine/threonine-protein phosphatase PP1-beta catalytic subunit isoform X1 [K06269; EC 3.1.3.16]
- PPP1CC (120760480): serine/threonine-protein phosphatase PP1-gamma catalytic subunit [K06269; EC 3.1.3.16]
- RAPGEF3 (120764425): Rap guanine nucleotide exchange factor 3 [K08014]
- ADCY1 (120758617): adenylate cyclase type 1 [K08041; EC 4.6.1.1]
- ADCY2 (120758559): adenylate cyclase type 2 [K08042; EC 4.6.1.1]
- ADCY5 (120754848): adenylate cyclase type 5 [K08045; EC 4.6.1.1]
- ADCY6 (120764420): adenylate cyclase type 6 [K08046; EC 4.6.1.1]
- ADCY7 (120757744): adenylate cyclase type 7 isoform X1 [K08047; EC 4.6.1.1]
- ADCY8 (120751558): adenylate cyclase type 8 isoform X1 [K08048; EC 4.6.1.1]
- ADCY9 (120759456): adenylate cyclase type 9 isoform X1 [K08049; EC 4.6.1.1]
- CREB5 (120762062): cyclic AMP-responsive element-binding protein 5 [K09047]
- CREB3L2 (120751653): cyclic AMP-responsive element-binding protein 3 [K09048]
- CREB3L1 (120754121): cyclic AMP-responsive element-binding protein 3 [K09048]
- CREB3L3 (120763461): cyclic AMP-responsive element-binding protein 3 [K09048]
- CREB3L4 (120764315): cyclic AMP-responsive element-binding protein 3 [K09048]
- CREB3 (120765668): cyclic AMP-responsive element-binding protein 3 [K09048]
- 120764269: tropomyosin 3 [K09290]
- AGT (120749773): angiotensinogen [K09821]
- MYL2 (120760725): myosin regulatory light chain 2, ventricular/cardiac muscle isoform [K10351]
- TPM1 (120758635): tropomyosin alpha-1 chain isoform X1 [K10373]
- TPM2 (120765987): tropomyosin beta chain isoform X1 [K10374]
- TPM4 (120763331): tropomyosin alpha-4 chain isoform X2 [K10375]
- PPP2R3B (120748744): serine/threonine-protein phosphatase 2A regulatory subunit B'' subunit beta isoform X1 [K11583]
- PPP2R3C (120754477): serine/threonine-protein phosphatase 2A regulatory subunit B'' subunit gamma isoform X1 [K11583]
- PPP2R3A (120757441): serine/threonine-protein phosphatase 2A regulatory subunit B'' subunit alpha isoform X1 [K11583]
- PPP2R5A (120750203): serine/threonine-protein phosphatase 2A 56 kDa regulatory subunit alpha isoform [K11584]
- PPP2R5D (120751298): serine/threonine-protein phosphatase 2A 56 kDa regulatory subunit delta isoform isoform X2 [K11584]
- PPP2R5E (120753646): serine/threonine-protein phosphatase 2A 56 kDa regulatory subunit epsilon isoform [K11584]
- PPP2R5C (120753660): serine/threonine-protein phosphatase 2A 56 kDa regulatory subunit gamma isoform isoform X1 [K11584]
- TNNT2 (120762725): troponin T, cardiac muscle [K12045]
- ACTC1 (120754567): actin, alpha cardiac muscle 1 [K12314]
- MYL3 (120760922): myosin light chain 3 [K12749]
- 120763692: myosin light chain 4 [K12750]
- 120757592: myosin heavy chain 6/7 [K17751]
- 120757601: myosin heavy chain 6/7 [K17751]
- POPDC1 (120749930): blood vessel epicardial substance isoform X1 [K21108]
- PIK3CG (120752363): phosphatidylinositol 4,5-bisphosphate 3-kinase catalytic subunit gamma isoform [K21289; EC 2.7.1.153]
- PIK3R5 (120760890): phosphoinositide 3-kinase regulatory subunit 5 isoform X1 [K21290]
- PIK3R6 (120760891): phosphoinositide 3-kinase regulatory subunit 6 [K21290]
- POPDC2 (120749638): popeye domain-containing protein 2 [K26206]
- POPDC3 (120749931): popeye domain-containing protein 3 [K26207]

This pathway is Adrenergic signaling in cardiomyocytes - Hirundo rustica (Barn swallow).
KEGG pathway hrt04261
Class: Organismal Systems > Circulatory system
